TCA cycle in Dehalogenimonas lykanthroporepellens BL DC 9
Subsystem of EMBL GEMs Dehalogenimonas lykanthroporepellens BL DC 9, a genome-scale metabolic model of Dehalogenimonas lykanthroporepellens BL DC 9. It holds 3 reactions and 4 genes.
The model file names no subsystems; reactions are grouped by the subsystem or pathway that their identifiers have in BiGG, VMH, KEGG or MetaCyc, so a group may be only a fragment of its pathway.

1. Pyruvate carboxylase, EC 6.4.1.1
   ATP + Bicarbonate + Pyruvate => ADP + H+ + Oxaloacetate + Phosphate  (cytosol)
   Genes: WP_013217523.1 and WP_013217828.1

2. Pyruvate dehydrogenase (dihydrolipoamide dehydrogenase) reversible, EC 1.8.1.4
   NAD+ + Dihydrolipoamide => H+ + NADH + Lipoamide  (cytosol)
   Genes: WP_013218078.1 or WP_013218332.1

3. Oxoglutarate dehydrogenase (lipoamide), EC 1.2.4.2
   2-Oxoglutarate + H+ + Lipoamide <=> CO2 + S Succinyldihydrolipoamide  (cytosol)

Genes: WP_013217523.1, WP_013217828.1, WP_013218078.1, WP_013218332.1